A KEGG organism pathway
Organism: Anguilla anguilla (European eel) (Eukaryotes > Animals > Fishes > other Teleostei)
The steps and any description are KEGG's general ones. This genome's genes are matched to them by orthology.

Interactions and regulation (reference wiring, genes placed by orthology)
* Key: -> activation, -| inhibition, => induced expression, =| repressed expression, --- binding, -+- dissociation, ..> indirect effect, -/- lost interaction, ... state change.
* fjx1 -| dchs1a/dchs2/dchs1b
* llgl2/118220931 [LLGL] -| prkci/118225689 [PRKCI]
* prkci/118225689 [PRKCI] -> rassf4a/118206614 [RASSF2_4]/118213352 [RASSF2_4] (indirect effect)
* rassf4a/118206614 [RASSF2_4]/118213352 [RASSF2_4] -| 118230831 [STK3]/118234538 [STK3]
* 118230831 [STK3]/118234538 [STK3] -> lats2/lats1; mob1a/118206802 [MOB1]/118213231 [MOB1] (phosphorylation)
* 118216518 [ACTB_G1]/118220678 [ACTB_G1] -| lats2/lats1 (indirect effect)
* tp63/118229194 [TP63] -> 118230831 [STK3]/118234538 [STK3]
* mapk10 group (mapk10, mapk8a, mapk8b, mapk9, 118236139 [JNK]) -| lats2/lats1 (indirect effect)
* nf2a/nf2b --- wwc1
* nf2a/nf2b -> sav1
* wwc1 -> sav1
* tead3a group (tead3a, tead1a, tead1b, 118211675 [TEAD], 118218785 [TEAD], 118231231 [TEAD]) => ccne1/ccne2; 118224511 [MYC]/118234756 [MYC]; wwc1; fjx1; wnt1
* limd1a group (limd1a, wtip, ajuba, 118228392 [AJUBA]) -| sav1; lats2/lats1

Genes
* wnt1 (118207482): protein Wnt-1 [K03209]
* 118209838: serine/threonine-protein phosphatase 2A 65 kDa regulatory subunit A beta isoform-like [K03456]
* ppp2r1ba (118236280): protein phosphatase 2, regulatory subunit A, beta a [K03456]
* ppp2r2aa (118206419): serine/threonine-protein phosphatase 2A 55 kDa regulatory subunit B alpha isoform [K04354]
* 118212828: serine/threonine-protein phosphatase 2A 55 kDa regulatory subunit B alpha isoform-like [K04354]
* 118217867: serine/threonine-protein phosphatase 2A 55 kDa regulatory subunit B delta isoform-like [K04354]
* ppp2r2d (118220824): serine/threonine-protein phosphatase 2A 55 kDa regulatory subunit B delta isoform [K04354]
* 118223906: serine/threonine-protein phosphatase 2A 55 kDa regulatory subunit B beta isoform isoform X1 [K04354]
* 118227951: serine/threonine-protein phosphatase 2A 55 kDa regulatory subunit B gamma isoform-like isoform X1 [K04354]
* 118231377: serine/threonine-protein phosphatase 2A 55 kDa regulatory subunit B beta isoform isoform X1 [K04354]
* 118236475: serine/threonine-protein phosphatase 2A 55 kDa regulatory subunit B beta isoform-like isoform X1 [K04354]
* 118224511: Myc proto-oncogene protein [K04377]
* 118234756: Myc proto-oncogene protein [K04377]
* 118206406: serine/threonine-protein phosphatase 2A catalytic subunit beta isoform [K04382; EC 3.1.3.16]
* ppp2cb (118213062): serine/threonine-protein phosphatase 2A catalytic subunit beta isoform [K04382; EC 3.1.3.16]
* 118223047: serine/threonine-protein phosphatase 2A catalytic subunit alpha isoform-like [K04382; EC 3.1.3.16]
* ppp2cab (118236400): serine/threonine-protein phosphatase 2A catalytic subunit alpha isoform [K04382; EC 3.1.3.16]
* 118230831: serine\/threonine-protein kinase 3 [K04412]
* 118234538: serine\/threonine-protein kinase 3-like isoform X1 [K04412]
* mapk10 (118212863): mitogen-activated protein kinase 10 isoform X1 [K04440; EC 2.7.11.24]
* mapk8a (118217861): mitogen-activated protein kinase 8 isoform X1 [K04440; EC 2.7.11.24]
* mapk8b (118220848): mitogen-activated protein kinase 8 isoform X1 [K04440; EC 2.7.11.24]
* mapk9 (118223663): mitogen-activated protein kinase 9 isoform X1 [K04440; EC 2.7.11.24]
* 118236139: mitogen-activated protein kinase 9-like [K04440; EC 2.7.11.24]
* smad1 (118228516): mothers against decapentaplegic homolog 1 [K04676]
* 118207290: arginine-glutamic acid dipeptide repeats protein [K05628]
* rerea (118210875): arginine-glutamic acid dipeptide repeats protein [K05628]
* 118216518: actin, cytoplasmic 2 [K05692]
* 118220678: actin, cytoplasmic 1 [K05692]
* 118225689: protein kinase C iota type-like isoform X1 [K06069; EC 2.7.11.13]
* prkci (118230490): protein kinase C iota type [K06069; EC 2.7.11.13]
* pals1a (118208095): MAGUK p55 subfamily member 5 [K06091]
* pard6b (118208192): partitioning defective 6 homolog beta [K06093]
* 118210886: partitioning defective 6 homolog beta-like [K06093]
* 118220104: partitioning defective 6 homolog gamma-like isoform X1 [K06093]
* pard6a (118228381): partitioning defective 6 homolog alpha [K06093]
* pard6gb (118232796): par-6 family cell polarity regulator gamma b [K06093]
* llgl2 (118220669): lethal(2) giant larvae protein [K06094]
* 118220931: lethal(2) giant larvae protein [K06094]
* ccne1 (118214864): G1/S-specific cyclin-E1 [K06626]
* ccne2 (118220933): G1/S-specific cyclin-E2 isoform X1 [K06626]
* ywhae1 (118235917): tyrosine 3-monooxygenase/tryptophan 5-monooxygenase activation protein, epsilon polypeptide 1 [K06630]
* mob1a (118206169): MOB kinase activator 1A [K06685]
* 118206802: MOB kinase activator 1B [K06685]
* 118213231: MOB kinase activator 1B-like [K06685]
* lats2 (118214246): serine\/threonine-protein kinase LATS2 [K08791; EC 2.7.11.1]
* lats1 (118229926): serine\/threonine-protein kinase LATS1 [K08791; EC 2.7.11.1]
* 118216652: casein kinase I [K08960; EC 2.7.11.1]
* csnk1e (118220749): casein kinase I [K08960; EC 2.7.11.1]
* tead3a (118208170): transcriptional enhancer factor [K09448]
* 118211675: transcriptional enhancer factor [K09448]
* tead1a (118215264): transcriptional enhancer factor [K09448]
* 118218785: transcriptional enhancer factor [K09448]
* tead1b (118227812): transcriptional enhancer factor [K09448]
* 118231231: transcriptional enhancer factor [K09448]
* 118206614: Ras association domain-containing protein 2/4 [K09851]
* 118213352: Ras association domain-containing protein 2/4 [K09851]
* rassf4a (118218237): Ras association domain-containing protein 2/4 [K09851]
* tp63 (118224491): tumor protein p63 [K10149]
* 118229194: tumor protein p63 [K10149]
* dlg1a (118226472): LOW QUALITY PROTEIN: disks large homolog 1 [K12076]
* dlg1b (118229263): discs large homolog 1-like protein isoform X1 [K12076]
* scrib (118225005): protein scribble [K16175]
* 118233662: protein scribble [K16175]
* 118208153: 14-3-3 protein beta/theta/zeta [K16197]
* 118208887: 14-3-3 protein beta/theta/zeta [K16197]
* ywhaba (118210800): 14-3-3 protein beta/alpha-A [K16197]
* 118223891: 14-3-3 protein beta/theta/zeta [K16197]
* ywhaqa (118230011): tyrosine 3-monooxygenase/tryptophan 5-monooxygenase activation protein, theta polypeptide a [K16197]
* 118234505: 14-3-3 protein beta/theta/zeta [K16197]
* dchs1a (118210027): protocadherin-16/23 [K16507]
* dchs2 (118226764): protocadherin-16/23 [K16507]
* dchs1b (118236174): protocadherin-16/23 [K16507]
* lix1l (118234040): LIX1-like protein [K16673]
* fjx1 (118215415): four-jointed box protein 1 [K16674]
* zdhhc18a (118213046): palmitoyltransferase ZDHHC14/18 [K16675; EC 2.3.1.225]
* 118230106: palmitoyltransferase ZDHHC14/18 [K16675; EC 2.3.1.225]
* zdhhc18b (118234340): palmitoyltransferase ZDHHC14/18 [K16675; EC 2.3.1.225]
* 118237460: palmitoyltransferase ZDHHC14/18 [K16675; EC 2.3.1.225]
* lpp (118226307): lipoma-prefererred partner [K16676]
* 118229691: lipoma-prefererred partner [K16676]
* limd1a (118209386): Wilms tumor protein 1-interacting protein isoform X1 [K16682]
* wtip (118215788): Wilms tumor protein 1-interacting protein homolog [K16682]
* 118228392: Wilms tumor protein 1-interacting protein homolog [K16682]
* ajuba (118231351): LOW QUALITY PROTEIN: LIM domain-containing protein ajuba [K16682]
* nf2a (118206185): neurofibromin 2a (merlin) isoform X1 [K16684]
* nf2b (118235947): neurofibromin 2b (merlin) [K16684]
* wwc1 (118235806): protein KIBRA [K16685]
* sav1 (118221424): scaffold protein salvador [K16686]
* dlg5a (118220868): discs large protein 5 [K24050]

Name of this pathway: Hippo signaling pathway - fly - Anguilla anguilla (European eel)
KEGG pathway aang04391
Class: Environmental Information Processing > Signal transduction

Hippo signaling is an evolutionarily conserved signaling pathway that controls organ size during development from flies to humans. The core of the drosophila pathway is a kinase cascade consisting of four proteins including Hippo, Salvador, Warts and Mats. Upon activation by stimuli such as high cell density in cell culture, the Hippo pathway kinase cascade phosphorylates and inhibits the transcriptional co-activator Yorkie, thereby promoting cell apoptosis and restricting organ size overgrowth. When the Hippo pathway is inactivated, Yorkie translocates into the nucleus to bind to transcriptional factors to promote cell growth and proliferation.
